Fructoselysine and Psicoselysine Degradation (SMP0645742)

Organism: Bacteroides eggerthii 1_2_48FAA
Category: Metabolite Pathway / Metabolic
Propagated by homology from SMP0002063

Summary
Fructosamines are compounds that result from glycation reactions between a sugar and a primary amine, followed by isomerization via the Amadori rearrangement. In fructoselysine degradation, fructoselysine firstly converts to 1-[(5-Amino-5-carboxypentyl)amino]-1-deoxyfructose by protein frlC, and then 1-[(5-Amino-5-carboxypentyl)amino]-1-deoxyfructose is transformed to fructoselysine-6-phosphate by fructoselysine kinase which is powered by ATP. Fructoselysine-6-phosphate finally degrades to β-D-Glucose 6-phosphate and L-lysine by fructoselysine 6-phosphate deglycase.

Proteins
Carbohydrate kinase; Glutamine--fructose-6-phosphate aminotransferase [isomerizing]

Genes in the diagram
HMPREF1016_02879, HMPREF1016_02664, glmS

Compounds and other labels in the diagram
1-[(5-Amino-5-carboxypentyl)amino]-1-deoxyfructose; Adenosine diphosphate; Adenosine triphosphate; Fructoselysine; Fructoselysine-6-phosphate; Hydrogen Ion; L-Lysine; Protein; Water; β-D-Glucose 6-phosphate